Pathway: Lysine degradation - Pseudobacillus badius
KEGG pathway bbad00310
Organism: Pseudobacillus badius (Prokaryotes > Bacteria > Bacilli > Pseudobacillus)
The steps and any description are KEGG's general ones. This genome's genes are matched to them by orthology.
Class: Metabolism > Amino acid metabolism

[Lysine degradation, bacteria, L-lysine => glutarate => succinate/acetyl-CoA (module M00957, partly present)]
Step 1: L-Lysine => 5-Aminopentanamide. Reaction R00449. No gene is listed for this step.
Step 2: 5-Aminopentanamide => 5-Aminopentanoate. Reaction R02273. No gene is listed for this step.
Step 3: 5-Aminopentanoate <=> 5-Oxopentanoate. 5-Aminopentanoate + 2-Oxoglutarate <=> 5-Oxopentanoate + L-Glutamate (R02274, EC 2.6.1.48). Catalysed by 4-aminobutyrate aminotransferase / (S)-3-amino-2-methylpropionate transaminase / 5-aminovalerate transaminase: gabT (K7T73_16040).
Step 4: 5-Oxopentanoate <=> Glutarate. 5-Oxopentanoate + NAD+ + H2O <=> Glutarate + NADH + H+ (R02401, EC 1.2.1.20). Catalysed by succinate-semialdehyde dehydrogenase / glutarate-semialdehyde dehydrogenase: K7T73_16030.
Step 5: Glutarate + 2-Oxoglutarate => (S)-2-Hydroxyglutarate + Succinate. Glutarate + 2-Oxoglutarate + Oxygen <=> (S)-2-Hydroxyglutarate + Succinate + CO2 (R12216, EC 1.14.11.64). Catalysed by glutarate dioxygenase: csiD (K7T73_01470).
Step 6: (S)-2-Hydroxyglutarate => 2-Oxoglutarate. (S)-2-Hydroxyglutarate + Quinone <=> 2-Oxoglutarate + Hydroquinone (R12217, EC 1.1.5.13). Catalysed by (S)-2-hydroxyglutarate dehydrogenase: lhgO (K7T73_01460).
Step 7: From the product of step 4: Glutarate => Glutaryl-CoA. Reaction R13035. No gene is listed for this step.
Step 8: Glutaryl-CoA => Crotonoyl-CoA. Reaction R02488. No gene is listed for this step.
Step 9: Crotonoyl-CoA => (S)-3-Hydroxybutanoyl-CoA. (S)-3-Hydroxybutanoyl-CoA <=> Crotonoyl-CoA + H2O (R03026, EC 4.2.1.17). Catalysed by enoyl-CoA hydratase: K7T73_17850.
Step 10: (S)-3-Hydroxybutanoyl-CoA <=> Acetoacetyl-CoA. Reaction R01975. No gene is listed for this step.
Step 11: Acetoacetyl-CoA => Acetyl-CoA. 2 Acetyl-CoA <=> CoA + Acetoacetyl-CoA (R00238, EC 2.3.1.9). Catalysed by acetyl-CoA C-acetyltransferase: K7T73_14400, K7T73_14580, K7T73_18920.

[Further reactions]
[Dihydrolipoyllysine-residue succinyltransferase] S-glutaryldihydrolipoyllysine => Glutaryl-CoA. Glutaryl-CoA + Enzyme N6-(dihydrolipoyl)lysine <=> CoA + [Dihydrolipoyllysine-residue succinyltransferase] S-glutaryldihydrolipoyllysine (R02571, EC 2.3.1.61). Catalysed by 2-oxoglutarate dehydrogenase E2 component (dihydrolipoamide succinyltransferase): odhB (K7T73_07865).
Enzyme N6-(dihydrolipoyl)lysine => Enzyme N6-(lipoyl)lysine. Enzyme N6-(dihydrolipoyl)lysine + NAD+ <=> Enzyme N6-(lipoyl)lysine + NADH + H+ (R07618, EC 1.8.1.4). Catalysed by dihydrolipoyl dehydrogenase: lpdA (K7T73_05485), lpdA (K7T73_12080), lpdA (K7T73_17775), lpdA (K7T73_18015).
Cadaverine => 5-Aminopentanal. Cadaverine + 2-Oxoglutarate <=> 5-Aminopentanal + L-Glutamate (R12214, EC 2.6.1.82). Catalysed by putrescine aminotransferase: K7T73_01505, K7T73_02155.
Acetoacetate + Butanoyl-CoA => Acetoacetyl-CoA. Butanoyl-CoA + Acetoacetate <=> Butanoic acid + Acetoacetyl-CoA (R01365, EC 2.8.3.9). Catalysed by acetate CoA/acetoacetate CoA-transferase alpha subunit: K7T73_14550.
D-Lysine <=> 6-Amino-2-oxohexanoate. D-Lysine + 2-Oxo acid <=> 6-Amino-2-oxohexanoate + D-Amino acid (R02851, EC 2.6.1.21). Catalysed by D-alanine transaminase: dat (K7T73_19200).
4-Trimethylammoniobutanal => 4-Trimethylammoniobutanoate. 4-Trimethylammoniobutanal + NAD+ + H2O <=> 4-Trimethylammoniobutanoate + NADH + H+ (R03283, EC 1.2.1.3). Catalysed by aldehyde dehydrogenase (NAD+): K7T73_07535, K7T73_17840, K7T73_21160, K7T73_21280.
